# Coenzyme metabolism > tetrapyrrol biosynthesis > heme biosynthesis and modification > ferrochelatase

Organism: Brassica napus
Source: MapMan bin assignment (PLAZA 5.0)

Genes assigned to this bin (5):
A06p36530, A09p55140, C07p41950, C08p38070, C09p06590

Identifier: 7.12.5.1
Parent bin: Coenzyme metabolism > tetrapyrrol biosynthesis > heme biosynthesis and modification
